Galactose metabolism - Eurytemora carolleeae
KEGG pathway eaf00052
Organism: Eurytemora carolleeae (Eukaryotes > Animals > other Arthropods > Crustaceans)
Derived from the reference map by orthology, which does not show that the pathway is active here.
Class: Metabolism > Carbohydrate metabolism

Galactose degradation, Leloir pathway, galactose => alpha-D-glucose-1P (module M00632, complete in this genome):
(1) D-Galactose <=> alpha-D-Galactose (R10619, EC 5.1.3.3). Catalysed by aldose 1-epimerase: 111707270, 111707714.
(2) alpha-D-Galactose => alpha-D-Galactose 1-phosphate. ATP + alpha-D-Galactose <=> ADP + alpha-D-Galactose 1-phosphate (R01092, EC 2.7.1.6). Catalysed by galactokinase: 111697026, 111710490, 111715652.
(3) alpha-D-Galactose 1-phosphate + UDP-glucose <=> UDP-alpha-D-galactose + D-Glucose 1-phosphate. UDP-glucose + alpha-D-Galactose 1-phosphate <=> D-Glucose 1-phosphate + UDP-alpha-D-galactose (R00955, EC 2.7.7.12). Catalysed by UDPglucose--hexose-1-phosphate uridylyltransferase: Galt (111700838).
(4) UDP-alpha-D-galactose <=> UDP-glucose. UDP-glucose <=> UDP-alpha-D-galactose (R00291, EC 5.1.3.2). Catalysed by UDP-glucose 4-epimerase: 111694938, 111715729.

Further reactions:
- UDP-alpha-D-galactose <=> UDP-alpha-D-galactofuranose (R00505, EC 5.4.99.9). Catalysed by UDP-galactopyranose mutase: 111695623, 111699005.
- D-Tagatose 6-phosphate <=> D-Tagatose 1,6-bisphosphate. D-Tagatose 6-phosphate + ATP <=> D-Tagatose 1,6-bisphosphate + ADP (R03236, EC 2.7.1.11). Catalysed by 6-phosphofructokinase 1: Pfk (111715208).
- D-Tagatose 6-phosphate <=> D-Tagatose 1,6-bisphosphate. CTP + D-Tagatose 6-phosphate <=> CDP + D-Tagatose 1,6-bisphosphate (R03237, EC 2.7.1.11). Catalysed by 6-phosphofructokinase 1: Pfk.
- D-Tagatose 6-phosphate <=> D-Tagatose 1,6-bisphosphate. UTP + D-Tagatose 6-phosphate <=> UDP + D-Tagatose 1,6-bisphosphate (R03238, EC 2.7.1.11). Catalysed by 6-phosphofructokinase 1: Pfk.
- D-Tagatose 6-phosphate <=> D-Tagatose 1,6-bisphosphate. ITP + D-Tagatose 6-phosphate <=> IDP + D-Tagatose 1,6-bisphosphate (R03239, EC 2.7.1.11). Catalysed by 6-phosphofructokinase 1: Pfk.
- UDP-alpha-D-galactose => Lactose. UDP-alpha-D-galactose + D-Glucose <=> UDP + Lactose (R00503, EC 2.4.1.22). Catalysed by beta-1,4-galactosyltransferase 1: 111706179; beta-1,4-galactosyltransferase 2: 111706000.
- Lactose => alpha-D-Glucose + D-Galactose. Lactose + H2O <=> alpha-D-Glucose + D-Galactose (R01678, EC 3.2.1.23). Catalysed by beta-galactosidase: 111711760.
- alpha-D-Glucose <=> alpha-D-Glucose 6-phosphate. ATP + alpha-D-Glucose <=> ADP + alpha-D-Glucose 6-phosphate (R01786, EC 2.7.1.1). Catalysed by hexokinase: 111694987, 111696286, 111697805, 111704056, 111704411, 111708899.
- alpha-D-Galactosyl-(1->3)-1D-myo-inositol <=> D-Galactose + myo-Inositol. alpha-D-Galactosyl-(1->3)-1D-myo-inositol + H2O <=> myo-Inositol + D-Galactose (R01194, EC 3.2.1.22). Catalysed by alpha-galactosidase: 111704098.
- Raffinose => Sucrose. Raffinose + H2O <=> D-Galactose + Sucrose (R01103, EC 3.2.1.22). Catalysed by alpha-galactosidase: 111704098.
- Melibiose => D-Galactose + D-Glucose. Melibiose + H2O <=> D-Galactose + D-Glucose (R01101, EC 3.2.1.22). Catalysed by alpha-galactosidase: 111704098.
- Stachyose => D-Galactose + Raffinose. Stachyose + H2O <=> Raffinose + D-Galactose (R03634, EC 3.2.1.22). Catalysed by alpha-galactosidase: 111704098.
- D-Gal alpha 1->6D-Gal alpha 1->6D-Glucose => Melibiose + D-Galactose. D-Gal alpha 1->6D-Gal alpha 1->6D-Glucose + H2O <=> D-Galactose + Melibiose (R05549, EC 3.2.1.22). Catalysed by alpha-galactosidase: 111704098.
- D-Glucose 1-phosphate <=> UDP-glucose. UTP + D-Glucose 1-phosphate <=> Diphosphate + UDP-glucose (R00289, EC 2.7.7.9). Catalysed by UTP--glucose-1-phosphate uridylyltransferase: UGP (111701584).
- D-Glucose 1-phosphate <=> alpha-D-Glucose 6-phosphate (R00959, EC 5.4.2.2). Catalysed by phosphoglucomutase: Pgm1 (111717031); phosphoglucomutase / phosphopentomutase: Pgm2a (111705319).
- 3-beta-D-Galactosyl-sn-glycerol <=> Glycerol + D-Galactose. 3-beta-D-Galactosyl-sn-glycerol + H2O <=> D-Galactose + Glycerol (R01104, EC 3.2.1.22). Catalysed by alpha-galactosidase: 111704098.
- Epimelibiose <=> D-Mannose + D-Galactose. Epimelibiose + H2O <=> D-Mannose + D-Galactose (R01329, EC 3.2.1.22). Catalysed by alpha-galactosidase: 111704098.
- Melibiitol <=> D-Sorbitol + D-Galactose. Melibiitol + H2O <=> D-Sorbitol + D-Galactose (R02926, EC 3.2.1.22). Catalysed by alpha-galactosidase: 111704098.

Modules complete in this genome:
- Galactose degradation, Leloir pathway, galactose => alpha-D-glucose-1P (M00632)
- UDP-Gal biosynthesis, Gal => UDP-Gal (M00554)
- UDP-Galf biosynthesis, UDP-Glc => UDP-Galf (M01004)
